Organism: Sulfitobacter mediterraneus. Proteins placed by automatic annotation (unreviewed entries).

Sub-pathway: CDP-diacylglycerol from sn-glycerol 3-phosphate
Step 1 of 3: glycerol-3-phosphate 1-O-acyltransferase (EC 2.3.1.15). Genes: PM02_12010 (A0A061SPM0)
  sn-glycerol 3-phosphate + an acyl-CoA = a 1-acyl-sn-glycero-3-phosphate + CoA [RHEA:15325]
Step 3 of 3: phosphatidate cytidylyltransferase (EC 2.7.7.41). Genes: PM02_08830 (A0A061SRB5)
  a 1,2-diacyl-sn-glycero-3-phosphate + CTP + H(+) = a CDP-1,2-diacyl-sn-glycerol + diphosphate [RHEA:16229]

Pathway: CDP-diacylglycerol biosynthesis (phospholipid metabolism) in Sulfitobacter mediterraneus.
